Exchange/demand reaction in Mobiluncus holmesii ATCC 35242
Subsystem of AGORA2 Mobiluncus holmesii ATCC 35242, a genome-scale metabolic model of Mobiluncus holmesii ATCC 35242, version 2.01. It holds 106 reactions and 97 genes.
Reactions are grouped by the subsystem they have in other AGORA2 strains.

1. Demand for ATP, Cytosolic
   ATP + Water → ADP + proton + hydrogenphosphate  (cytoplasm)

2. DNA replication
   → DNA replication  (cytoplasm)
   Genes: HMPREF0576_RS07850 and HMPREF0576_RS07080 and HMPREF0576_RS01740 and HMPREF0576_RS02410 and HMPREF0576_RS03570 and HMPREF0576_RS01150 and HMPREF0576_RS07855 and HMPREF0576_RS02745 and HMPREF0576_RS02755 and HMPREF0576_RS02140 and HMPREF0576_RS03575 and HMPREF0576_RS08015 and (HMPREF0576_RS01390 or HMPREF0576_RS07740) and HMPREF0576_RS07835 and HMPREF0576_RS07305 and HMPREF0576_RS01445 and HMPREF0576_RS07830

3. Protein biosynthesis
   → Protein biosynthesis  (cytoplasm)
   Genes: HMPREF0576_RS00740 and HMPREF0576_RS03015 and HMPREF0576_RS00675 and HMPREF0576_RS06215 and HMPREF0576_RS00890 and HMPREF0576_RS03050 and HMPREF0576_RS05915 and HMPREF0576_RS08170 and HMPREF0576_RS00590 and HMPREF0576_RS05020 and HMPREF0576_RS05425 and HMPREF0576_RS00665 and HMPREF0576_RS06265 and HMPREF0576_RS00585 and HMPREF0576_RS00760 and HMPREF0576_RS00645 and HMPREF0576_RS00640 and HMPREF0576_RS02030 and HMPREF0576_RS03035 and HMPREF0576_RS05075 and HMPREF0576_RS02025 and HMPREF0576_RS00820 and HMPREF0576_RS00745 and HMPREF0576_RS01700 and HMPREF0576_RS02155 and HMPREF0576_RS04615 and HMPREF0576_RS07210 and HMPREF0576_RS05125 and HMPREF0576_RS00530 and HMPREF0576_RS06220 and HMPREF0576_RS00680 and HMPREF0576_RS00650 and HMPREF0576_RS03160 and HMPREF0576_RS00630 and HMPREF0576_RS00040 and HMPREF0576_RS07735 and HMPREF0576_RS05145 and HMPREF0576_RS02500 and HMPREF0576_RS05650 and HMPREF0576_RS02515 and HMPREF0576_RS02095 and HMPREF0576_RS00475 and HMPREF0576_RS08745 and HMPREF0576_RS07730 and HMPREF0576_RS00775 and HMPREF0576_RS03955 and HMPREF0576_RS05025 and HMPREF0576_RS03000 and HMPREF0576_RS00750 and HMPREF0576_RS00635 and HMPREF0576_RS02150 and HMPREF0576_RS00755 and HMPREF0576_RS00770 and HMPREF0576_RS02910 and HMPREF0576_RS07745 and HMPREF0576_RS00780 and HMPREF0576_RS00785 and HMPREF0576_RS02160 and HMPREF0576_RS04375 and HMPREF0576_RS00895 and HMPREF0576_RS00765 and HMPREF0576_RS05550 and HMPREF0576_RS00660 and HMPREF0576_RS00830 and HMPREF0576_RS02495 and HMPREF0576_RS00670 and HMPREF0576_RS05540 and HMPREF0576_RS00825 and HMPREF0576_RS00655 and HMPREF0576_RS00840

4. RNA transcription
   → RNA transcription  (cytoplasm)
   Genes: HMPREF0576_RS06490 and HMPREF0576_RS01650 and HMPREF0576_RS00835 and HMPREF0576_RS06495 and HMPREF0576_RS02735 and HMPREF0576_RS07825 and HMPREF0576_RS02560 and HMPREF0576_RS07755 and HMPREF0576_RS05130

Boundary reactions, cytoplasm, leaves the system: 4-Hydroxy-benzyl alcohol; 5-deoxyribose.

Boundary reactions, cytoplasm, both ways: 4,5-dihydroxy-2,3-pentanedione; Produced biomass.

Boundary reactions, extracellular, both ways: meso-2,6-Diaminoheptanedioate; 4-hydroxybenzoate; Tyr-194 of apo-glycogenin protein (primer for glycogen synthesis); Acetate; Adenosylcobalamin; L-alanine; L-alanyl-L-aspartate; L-alanyl-L-glutamine; L-alanyl-L-glutamate; L-alanylglycine; L-alanyl-L-histidine; L-alanyl-L-leucine; L-alanyl-L-threonine; D-Arabinose; L-arginine; L-asparagine; Biotin; calcium(2+); Cob(I)alamin; Cob(II)alamin; Cadmium; L-cysteinylglycine; Chloride; Carbon dioxide; Co2+; Cu2+; laurate; 2-deoxy-D-ribose; Fe3+; Folate; Formate; Fumarate; D-glucose; L-glutamate; Glycyl-L-asparagine; Glycyl-L-aspartate; Glycerol 3-phosphate; Gly-Cys; Glycyl-L-glutamine; Glycyl-L-glutamate; glycogen, structure 2 (glycogenin-1,6-{7[1,4-Glc], 4[1,4-Glc]}); glycogen, structure 4 (glycogenin-1,6-{2[1,4-Glc], [1,4-Glc]}); glycogen, structure 5 (glycogenin-2[1,4-Glc]); Glycylleucine; Glycyl-L-methionine; Glycylphenylalanine; Glycylproline; Glycyl-L-tyrosine; proton; Water; Hg2+; Hypoxanthine; L-isoleucine; potassium; L-leucine; L-lysine; Maltose; Maltohexaose; maltotriose; D-Methionine; L-methionine; L-methionyl-L-alanine; L-methionine-R-sulfoxide; L-Methionine Sulfoxide; magnesium; Mn2+; Molybdate; Sodium; Ammonium; Nitrite; Nitrate; O2; octadecanoate (n-C18:0); Ornithine; Lead; L-phenylalanine; Protoheme; hydrogenphosphate; (R)-Pantothenate; Diphosphate; L-proline; Putrescine; D-ribose; Riboflavin; Siroheme; sulfate; Spermidine; starch, structure 1 (1,6-{7[1,4-Glc], 4[1,4-Glc]}); starch, structure 2 (1,6-{2[1,4-Glc], [1,4-Glc]}); Succinate; Thiamin; L-tryptophan; tetradecanoate (n-C14:0); L-tyrosine; uracil; L-valine; Xanthine; Zinc.